Formaldehyde degradation in Neonectria ditissima

Class: One-carbon metabolism. Proteins placed by automatic annotation (unreviewed entries).

Sub-pathway: formate from formaldehyde (glutathione route)
Step 1 of 3: S-(hydroxymethyl)glutathione synthase (EC 4.4.1.22). Genes: AK830_g1515 (A0A0P7BUD6)
  S-(hydroxymethyl)glutathione = glutathione + formaldehyde [RHEA:22488]
